Strigolactone biosynthesis

Organism: Oryza nivara
Source: Plant Reactome R-ONI-5367729; GO: strigolactone biosynthetic process (GO:1901601)

Inferred computationally, by protein orthology, from the curated rice pathway; names of forms and residue numbers follow that pathway's proteins.

Parent pathway: Hormone signaling, transport, and metabolism; Strigolactone signaling

Steps (the source gives no order; links and order are inferred where one step's product is used by another):

(1) beta-carotene [plastid stroma]->9-cis-beta-carotene [plastid stroma]
Equation: beta-carotene -> 9-cis-beta-carotene
Location: plastid stroma
Catalysed by: ONIVA11G18010, cis-trans isomerase activity (EC 5.2)
Leads to: step 2

(2) 9-cis-beta-carotene [plastid stroma]->9-cis-10'-apo-beta-carotenal [plastid stroma]
Equation: 9-cis-beta-carotene + O2 -> 9-cis-10'-apo-beta-carotenal + beta-ionone
Location: plastid stroma
Catalysed by: ONIVA04G19120, oxidoreductase activity, acting on single donors with incorporation of molecular oxygen, incorporation of two atoms of oxygen (EC 1.13.11)
Leads to: step 3

(3) 9-cis-10'-apo-beta-carotenal [plastid stroma]->(2E,4E,6E)-7-hydroxy-4-methylhepta-2,4,6-trienal [plastid stroma]
Equation: 9-cis-10'-apo-beta-carotenal + 2 O2 -> (2E,4E,6E)-7-hydroxy-4-methylhepta-2,4,6-trienal + carlactone
Location: plastid stroma
Catalysed by: CCD8, oxidoreductase activity, acting on single donors with incorporation of molecular oxygen, incorporation of two atoms of oxygen (EC 1.13.11)
Where:
  CCD8 = any of ONIVA01G35020, ONIVA01G07410

(4) carlactone [cytosol]->strigolactone [cytosol]
Equation: carlactone -> strigolactone
Location: cytosol
Catalysed by: MAX1-like, oxidoreductase activity, acting on paired donors, with incorporation or reduction of molecular oxygen, NAD(P)H as one donor, and incorporation of one atom of oxygen (EC 1.14.13)
Where:
  MAX1-like = any of ONIVA11G03370, ONIVA01G31770

Genes (6): ONIVA01G07410, ONIVA01G31770, ONIVA01G35020, ONIVA04G19120, ONIVA11G03370, ONIVA11G18010